Glycolysis in Lactobacillus selangorensis

Class: Carbohydrate degradation. Proteins placed by automatic annotation (unreviewed entries).

Sub-pathway: D-glyceraldehyde 3-phosphate and glycerone phosphate from D-glucose
Step 2 of 4: glucose-6-phosphate isomerase (EC 5.3.1.9). Genes: pgi (IV40_GL000579, A0A0R2FMJ5)
  alpha-D-glucose 6-phosphate = beta-D-fructose 6-phosphate [RHEA:11816]
Step 3 of 4: 6-phosphofructokinase (EC 2.7.1.11). Genes: pfkA (IV40_GL000355, A0A0R2FSS9)
  beta-D-fructose 6-phosphate + ATP = beta-D-fructose 1,6-bisphosphate + ADP + H(+) [RHEA:16109]

Sub-pathway: D-glyceraldehyde 3-phosphate from glycerone phosphate
Step 1 of 1: triose-phosphate isomerase (EC 5.3.1.1). Genes: tpiA (IV40_GL001294, A0A0R2FTJ1)
  D-glyceraldehyde 3-phosphate = dihydroxyacetone phosphate [RHEA:18585]

Sub-pathway: pyruvate from D-glyceraldehyde 3-phosphate
Step 2 of 5: phosphoglycerate kinase (EC 2.7.2.3). Genes: pgk (IV40_GL001293, A0A0R2FIL6)
  (2R)-3-phosphoglycerate + ATP = (2R)-3-phospho-glyceroyl phosphate + ADP [RHEA:14801]
Step 3 of 5: phosphoglycerate mutase (2,3-diphosphoglycerate-dependent) (EC 5.4.2.11); phosphoglycerate mutase (2,3-diphosphoglycerate-independent) (EC 5.4.2.12). Genes: gpmA (IV40_GL002052, A0A0R2FKF5), gpmA (IV40_GL001463, A0A0R2FKS1)
  (2R)-2-phosphoglycerate = (2R)-3-phosphoglycerate [RHEA:15901]
Step 4 of 5: phosphopyruvate hydratase (EC 4.2.1.11). Genes: eno (IV40_GL001583, A0A0R2FRH4), eno (IV40_GL001295, A0A0R2G392)
  (2R)-2-phosphoglycerate = phosphoenolpyruvate + H2O [RHEA:10164]
Step 5 of 5: pyruvate kinase (EC 2.7.1.40). Genes: IV40_GL000354 (A0A0R2FZS6)
  pyruvate + ATP = phosphoenolpyruvate + ADP + H(+) [RHEA:18157]
